# Coenzyme metabolism > pyridoxalphosphate biosynthesis > pyridoxal 5'-phosphate synthase complex > glutaminase component

Organism: Cucumis sativus L.
Source: MapMan bin assignment (PLAZA 5.0)

Genes assigned to this bin (1):
- CsaV3_6G013840

Identifier: 7.7.1.2
Parent bin: Coenzyme metabolism > pyridoxalphosphate biosynthesis > pyridoxal 5'-phosphate synthase complex
